KBase model GCF_000265525.1: Transport, Inner Membrane
Organism: Thermococcus cleftensis
11 reactions and 13 genes.
The model file names no subsystems; reactions are grouped by the subsystem or pathway that their identifiers have in BiGG, VMH, KEGG or MetaCyc, so a group may be only a fragment of its pathway.

reaction | equation | compartment | EC | gene rule | PMID
Cob(1)alamin transport via ABC system | H2O [cytosol] + ATP [cytosol] + Cbl [extracellular space] -> ADP [cytosol] + Phosphate [cytosol] + H+ [cytosol] + Cbl [cytosol] | several | 3.6.3.33 | CL1_RS06420 and CL1_RS00690 and CL1_RS06765 | -
Na+/glutamate symport | L-Glutamate [extracellular space] + Na+ [extracellular space] <-> L-Glutamate [cytosol] + Na+ [cytosol] | several | - | CL1_RS09335 | -
L-arabinose transport via ABC system | H2O [cytosol] + ATP [cytosol] + L-Arabinose [extracellular space] -> ADP [cytosol] + Phosphate [cytosol] + H+ [cytosol] + L-Arabinose [cytosol] | several | - | CL1_RS04625 | -
ATP phosphohydrolase (disaccharide-importing) | H2O [cytosol] + ATP [cytosol] + Amylotriose [extracellular space] -> ADP [cytosol] + Phosphate [cytosol] + H+ [cytosol] + Amylotriose [cytosol] | several | 3.6.3.18 | CL1_RS04605 and CL1_RS04615 and CL1_RS04625 | -
Maltose-ABC transport | H2O [cytosol] + ATP [cytosol] + Maltose [extracellular space] -> ADP [cytosol] + Phosphate [cytosol] + H+ [cytosol] + Maltose [cytosol] | several | 3.6.3.18, 3.6.3.19, 3.A.1.1.- | CL1_RS04625 or CL1_RS04625 or (CL1_RS04605 and CL1_RS04615) | -
formate transport in via proton symport | Formate [extracellular space] + H+ [extracellular space] <-> Formate [cytosol] + H+ [cytosol] | several | - | CL1_RS05925 | -
monosaccharide-transporting ATPase | H2O [cytosol] + ATP [cytosol] + D-Ribose [extracellular space] -> ADP [cytosol] + Phosphate [cytosol] + H+ [cytosol] + D-Ribose [cytosol] | several | 3.6.3.17 | CL1_RS00105 and CL1_RS00115 | -
maltohexaose transport via ABC system | H2O [cytosol] + ATP [cytosol] + Maltohexaose [extracellular space] -> ADP [cytosol] + Phosphate [cytosol] + H+ [cytosol] + Maltohexaose [cytosol] | several | - | CL1_RS04615 or CL1_RS04625 or CL1_RS04605 | -
thiamine transport via ABC system | H2O [cytosol] + ATP [cytosol] + Thiamin [extracellular space] -> ADP [cytosol] + Phosphate [cytosol] + H+ [cytosol] + Thiamin [cytosol] | several | 7.6.2.p | CL1_RS08840 and CL1_RS03680 and CL1_RS03675 | -
D-Glucose-ABC transport | H2O [cytosol] + ATP [cytosol] + D-Glucose [extracellular space] -> ADP [cytosol] + Phosphate [cytosol] + D-Glucose [cytosol] + H+ [cytosol] | several | 7.5.2.- | CL1_RS04625 | -
manganese transport in via proton symport | Mn2+ [extracellular space] + H+ [extracellular space] -> Mn2+ [cytosol] + H+ [cytosol] | several | 2.A.55.-.- | - | -

Genes: CL1_RS06420, CL1_RS00690, CL1_RS06765, CL1_RS09335, CL1_RS04625, CL1_RS04605, CL1_RS04615, CL1_RS05925, CL1_RS00105, CL1_RS00115, CL1_RS08840, CL1_RS03680, CL1_RS03675